A KEGG organism pathway
Organism: Larimichthys crocea (large yellow croaker) (Eukaryotes > Animals > Fishes > other Teleostei)
The steps and any description are KEGG's general ones. This genome's genes are matched to them by orthology.

Reactions:
  Succinate + Quinone => Fumarate + Hydroquinone. Quinone + Succinate <=> Hydroquinone + Fumarate (R02164, EC 1.3.5.1). Catalysed by succinate dehydrogenase (ubiquinone) flavoprotein subunit: sdha (104928090); succinate dehydrogenase (ubiquinone) iron-sulfur subunit: 104919501, sdhb (109141630); succinate dehydrogenase (ubiquinone) cytochrome b560 subunit: sdhc (104926548); succinate dehydrogenase (ubiquinone) membrane anchor subunit: sdhdb (104940581).
  Ubiquinone + NADH + H+ => Ubiquinol + NAD+. Ubiquinone + NADH + H+ + 4 H+ <=> Ubiquinol + NAD+ + 4 H+ (R11945, EC 7.1.1.2). Catalysed by NADH-ubiquinone oxidoreductase chain 1: ND1 (7095394); NADH-ubiquinone oxidoreductase chain 2: ND2 (7095382); NADH-ubiquinone oxidoreductase chain 3: ND3 (7095388); NADH-ubiquinone oxidoreductase chain 4: ND4 (7095390); NADH-ubiquinone oxidoreductase chain 4L: ND4L (7095389); NADH-ubiquinone oxidoreductase chain 5: ND5 (7095391); NADH-ubiquinone oxidoreductase chain 6: ND6 (7095392); NADH dehydrogenase (ubiquinone) Fe-S protein 1: ndufs1 (104917974), ndufs1 (104924418); NADH dehydrogenase (ubiquinone) Fe-S protein 2: ndufs2 (104924054); NADH dehydrogenase (ubiquinone) Fe-S protein 3: ndufs3 (104924470); NADH dehydrogenase (ubiquinone) Fe-S protein 7: ndufs7 (104928394); NADH dehydrogenase (ubiquinone) Fe-S protein 8: ndufs8a (104917803), ndufs8b (109142045); NADH dehydrogenase (ubiquinone) flavoprotein 1: 104920536, ndufv1 (104927556); NADH dehydrogenase (ubiquinone) flavoprotein 2: ndufv2 (104933686).
  Ubiquinone + Succinate <=> Ubiquinol + Fumarate (R13223, EC 1.3.5.1). Catalysed by succinate dehydrogenase (ubiquinone) flavoprotein subunit: sdha; succinate dehydrogenase (ubiquinone) iron-sulfur subunit: 104919501, sdhb.

Other genes on the map:
  104923720: cytochrome b-c1 complex subunit Rieske, mitochondrial [K00411; EC 7.1.1.8]
  uqcrfs1 (104939823): cytochrome b-c1 complex subunit Rieske, mitochondrial [K00411; EC 7.1.1.8]
  CYTB (7095393): cytochrome b [K00412]
  cyc1 (104938198): ubiquinol-cytochrome c reductase cytochrome c1 subunit [K00413]
  uqcrc1 (104933013): ubiquinol-cytochrome c reductase core subunit 1 [K00414]
  uqcrb (104924555): ubiquinol-cytochrome c reductase subunit 7 [K00417]
  uqcrq (104938373): ubiquinol-cytochrome c reductase subunit 8 [K00418]
  uqcr10 (104924589): ubiquinol-cytochrome c reductase subunit 9 [K00419]
  104920773: cytochrome b-c1 complex subunit 10-like [K00420]
  ppa2 (104926966): inorganic pyrophosphatase 2, mitochondrial [K01507; EC 3.6.1.1]
  ppa1a (104929069): inorganic pyrophosphatase [K01507; EC 3.6.1.1]
  ppa1b (104930562): inorganic pyrophosphatase-like [K01507; EC 3.6.1.1]
  atp4a (104940311): potassium-transporting ATPase alpha chain 1 [K01542; EC 7.2.2.19]
  atp4b (104919947): potassium-transporting ATPase subunit beta [K01543; EC 7.2.2.19]
  ATP8 (7095385): ATP synthase F0 subunit 8 [K02125]
  ATP6 (7095386): ATP synthase F0 subunit 6 [K02126]
  atp5mf (104932073): F-type H+-transporting ATPase subunit f [K02130]
  atp5pf (104937710): F-type H+-transporting ATPase subunit 6 [K02131]
  104926397: ATP synthase subunit beta, mitochondrial [K02133; EC 7.1.2.2]
  104931038: ATP synthase subunit beta, mitochondrial [K02133; EC 7.1.2.2]
  atp5f1d (104918754): F-type H+-transporting ATPase subunit delta [K02134]
  atp5f1e (104929854): F-type H+-transporting ATPase subunit epsilon [K02135]
  atp5f1c (104917927): F-type H+-transporting ATPase subunit gamma [K02136]
  atp5po (104938473): F-type H+-transporting ATPase subunit O [K02137]
  atp5pd (104922216): F-type H+-transporting ATPase subunit d [K02138]
  atp6v1h (104917738): V-type proton ATPase subunit H isoform X1 [K02144]
  atp6v1ab (109141826): V-type proton ATPase catalytic subunit A [K02145; EC 7.1.2.2]
  atp6v1b2a (104929394): V-type proton ATPase subunit B, brain isoform [K02147]
  atp6v1b2b (104935770): LOW QUALITY PROTEIN: V-type proton ATPase subunit B, brain isoform [K02147]
  atp6v1c2 (104926070): V-type proton ATPase subunit C 1-B [K02148]
  atp6v1c1 (104931583): V-type proton ATPase subunit C 1 [K02148]
  atp6v1c1b (104937165): V-type proton ATPase subunit C 1-A [K02148]
  atp6v1d (104924929): V-type proton ATPase subunit D [K02149]
  atp6v1e1a (104940272): V-type proton ATPase subunit E 1 isoform X1 [K02150]
  atp6v1e1b (109141503): V-type proton ATPase subunit E 1 [K02150]
  atp6v1f (104938441): V-type proton ATPase subunit F [K02151]
  atp6v1g1 (104937366): V-type proton ATPase subunit G 1-like [K02152]
  atp6v0e1 (104924228): V-type H+-transporting ATPase subunit e [K02153]
  atp6v0e2 (104930029): V-type H+-transporting ATPase subunit e [K02153]
  atp6v0a2b (104920327): V-type proton ATPase 116 kDa subunit a [K02154]
  atp6v0a2a (104923825): V-type proton ATPase 116 kDa subunit a isoform X1 [K02154]
  atp6v0a1a (104925936): V-type proton ATPase 116 kDa subunit a isoform X1 [K02154]
  atp6v0a1b (104929532): V-type proton ATPase 116 kDa subunit a isoform X1 [K02154]
  104933261: V-type proton ATPase 116 kDa subunit a [K02154]
  104929507: V-type proton ATPase 16 kDa proteolipid subunit [K02155]
  COX1 (7095383): cytochrome c oxidase subunit I [K02256; EC 7.1.1.9]
  cox10 (104934339): protoheme IX farnesyltransferase, mitochondrial [K02257; EC 2.5.1.141]
  cox11 (104938902): cytochrome c oxidase assembly protein COX11, mitochondrial isoform X1 [K02258]
  cox15 (104929856): cytochrome c oxidase assembly protein COX15 homolog [K02259; EC 1.17.99.9]
  cox17 (104921485): cytochrome c oxidase copper chaperone [K02260]
  COX2 (7095384): cytochrome c oxidase subunit II [K02261]
  COX3 (7095387): cytochrome c oxidase subunit III [K02262]
  cox5aa (104940605): cytochrome c oxidase subunit 5A, mitochondrial [K02264]
  cox6b1 (104923235): cytochrome c oxidase subunit 6B1 [K02267]
  cox6c (104938908): cytochrome c oxidase subunit 6c [K02268]
  cox7b (104918951): cytochrome c oxidase subunit 7b [K02271]
  cox8b (109141004): cytochrome c oxidase subunit 8B, mitochondrial [K02273]
  atp6v0b (104917722): V-type H+-transporting ATPase 21kDa proteolipid subunit [K03661]
  104923868: V-type H+-transporting ATPase S1 subunit [K03662]
  atp6ap1a (104933586): V-type H+-transporting ATPase S1 subunit [K03662]
  ndufs4 (104922977): NADH dehydrogenase (ubiquinone) Fe-S protein 4 [K03937]
  ndufs5 (104931586): NADH dehydrogenase (ubiquinone) Fe-S protein 5 [K03938]
  ndufs6 (104922771): NADH dehydrogenase (ubiquinone) Fe-S protein 6 [K03939]
  ndufv3 (104934951): NADH dehydrogenase (ubiquinone) flavoprotein 3 [K03944]
  ndufa2 (104919446): NADH dehydrogenase (ubiquinone) 1 alpha subcomplex subunit 2 [K03946]
  ndufa3 (109139053): NADH dehydrogenase (ubiquinone) 1 alpha subcomplex subunit 3 [K03947]
  coxfa4l2 (104919979): cytochrome c oxidase subunit NDUFA4 [K03948]
  ndufa5 (104926803): NADH dehydrogenase (ubiquinone) 1 alpha subcomplex subunit 5 [K03949]
  ndufa6 (104938958): NADH dehydrogenase (ubiquinone) 1 alpha subcomplex subunit 6 [K03950]
  ndufa7 (104920402): NADH dehydrogenase (ubiquinone) 1 alpha subcomplex subunit 7 [K03951]
  ndufa8 (104923545): NADH dehydrogenase (ubiquinone) 1 alpha subcomplex subunit 8 [K03952]
  ndufa9a (104920689): NADH dehydrogenase (ubiquinone) 1 alpha subcomplex subunit 9 [K03953]
  ndufa10 (104924858): NADH dehydrogenase (ubiquinone) 1 alpha subcomplex subunit 10 [K03954]
  ndufab1b (104917637): NADH dehydrogenase (ubiquinone) 1 alpha/beta subcomplex 1, acyl-carrier protein [K03955]
  ndufa11 (104939278): NADH dehydrogenase (ubiquinone) 1 alpha subcomplex subunit 11 [K03956]
  ndufb1 (109139480): NADH dehydrogenase (ubiquinone) 1 beta subcomplex subunit 1 [K03957]
  ndufb2 (104925312): NADH dehydrogenase (ubiquinone) 1 beta subcomplex subunit 2 [K03958]
  ndufb3 (104939221): NADH dehydrogenase (ubiquinone) 1 beta subcomplex subunit 3 [K03959]
  ndufb4 (104939934): NADH dehydrogenase (ubiquinone) 1 beta subcomplex subunit 4 [K03960]
  ndufb5 (104931922): NADH dehydrogenase (ubiquinone) 1 beta subcomplex subunit 5 [K03961]
  ndufb6 (104926972): NADH dehydrogenase (ubiquinone) 1 beta subcomplex subunit 6 [K03962]
  ndufb7 (109138004): NADH dehydrogenase (ubiquinone) 1 beta subcomplex subunit 7 [K03963]
  ndufb8 (104928124): NADH dehydrogenase (ubiquinone) 1 beta subcomplex subunit 8 [K03964]
  ndufb9 (104939653): NADH dehydrogenase (ubiquinone) 1 beta subcomplex subunit 9 [K03965]
  ndufb10 (104918829): NADH dehydrogenase (ubiquinone) 1 beta subcomplex subunit 10 [K03966]
  ndufc1 (104935693): NADH dehydrogenase (ubiquinone) 1 subunit C1 [K03967]
  ndufc2 (104928951): NADH dehydrogenase (ubiquinone) 1 subunit C2 [K03968]
  104924425: cytochrome c [K08738]
  cycsb (104934161): cytochrome c [K08738]
  104940584: cytochrome c-a [K08738]
  ndufb11 (104936652): NADH dehydrogenase (ubiquinone) 1 beta subcomplex subunit 11 [K11351]
  ndufa12 (104933835): NADH dehydrogenase (ubiquinone) 1 alpha subcomplex subunit 12 [K11352]
  ndufa13 (104924842): NADH dehydrogenase (ubiquinone) 1 alpha subcomplex subunit 13 [K11353]
  lhpp (104926160): phospholysine phosphohistidine inorganic pyrophosphate phosphatase isoform X1 [K11725; EC 3.6.1.1, 3.1.3.-]

The pathway described above: Oxidative phosphorylation - Larimichthys crocea (large yellow croaker)
KEGG pathway lco00190
Class: Metabolism > Energy metabolism

Modules complete in this genome:
  NADH:ubiquinone oxidoreductase, mitochondria (M00142)
  NADH dehydrogenase (ubiquinone) Fe-S protein/flavoprotein complex, mitochondria (M00143)
  NADH dehydrogenase (ubiquinone) 1 beta subcomplex (M00147)
  Succinate dehydrogenase (ubiquinone) (M00148)
  Cytochrome bc1 complex respiratory unit (M00151)
  V-type ATPase, eukaryotes (M00160)
